Lyases: carbon-nitrogen lyases (EC 4.3) in the metabolic network rhea_MYCBO of Mycobacterium bovis (strain ATCC BAA-935 / AF2122/97)

- threonine ammonia-lyase: L-threonine <=> 2-oxobutanoate + NH4(+) [generic compartment 1]. Genes: BQ2027_MB1585. EC 4.3.1.19
- 4-hydroxy-tetrahydrodipicolinate synthase: (2S,4S)-4-hydroxy-2,3,4,5-tetrahydrodipicolinate + H(+) + H2O <=> pyruvate + L-aspartate 4-semialdehyde [generic compartment 1]. Genes: BQ2027_MB2774C. EC 4.3.3.7
- argininosuccinate lyase: H(+) + fumarate + L-arginine <=> Argininosuccinic acid [generic compartment 1]. Genes: BQ2027_MB1687. EC 4.3.2.1
- L-serine ammonia-lyase: pyruvate + NH4(+) <=> L-serine [generic compartment 1]. Genes: BQ2027_MB0070C. EC 4.3.1.17
- imidazole glycerol-phosphate synthase: 5-amino-1-(5-phospho-beta-D-ribosyl)imidazole-4-carboxamide + D-erythro-1-(imidazol-4-yl)glycerol 3-phosphate + H(+) + L-glutamate <=> 5-[(5-phospho-1-deoxy-D-ribulos-1-ylimino)methylamino]-1-(5-phospho-beta-D-ribosyl)imidazole-4-carboxamide + L-glutamine [generic compartment 1]. Genes: BQ2027_MB1628 or BQ2027_MB1631. EC 4.3.2.10
- pyridoxal 5'-phosphate synthase (glutamine hydrolyzing): aldehydo-D-ribose 5-phosphate + D-glyceraldehyde 3-phosphate + L-glutamine <=> pyridoxal 5'-phosphate + H(+) + L-glutamate + phosphate + 3 H2O [generic compartment 1]. Genes: BQ2027_MB2636C or BQ2027_MB2638C. EC 4.3.3.6
- 7,8-didemethyl-8-hydroxy-5-deazariboflavin synthase: 5'-deoxyadenosine + 7,8-didemethyl-8-hydroxy-5-deazariboflavin + H(+) + NH4(+) + L-methionine <=> S-adenosyl-L-methionine + 5-amino-5-(4-hydroxybenzyl)-6-(D-ribitylimino)-5,6-dihydrouracil [generic compartment 1]. Genes: BQ2027_MB1206. EC 4.3.1.32
- (3R)-3-[(carboxylmethyl)amino]fatty acid synthase: holo-[ACP] + a (3R)-3-[(carboxymethyl)amino]fatty acid <=> a (2E)-enoyl-[ACP] + glycine + H2O [generic compartment 1]. Genes: BQ2027_MB0101. EC 4.3.2.11
